NAD(+) biosynthesis in Thiohalophilus thiocyanatoxydans

Class: Cofactor biosynthesis. Proteins placed by automatic annotation (unreviewed entries).

Sub-pathway: iminoaspartate from L-aspartate (oxidase route)
Step 1 of 1: L-aspartate oxidase (EC 1.4.3.16). Genes: EDC23_1377 (A0A4R8IZU0)
  L-aspartate + O2 = iminosuccinate + H2O2 [RHEA:25876]

Sub-pathway: quinolinate from iminoaspartate
Step 1 of 1: quinolinate synthase (EC 2.5.1.72). Genes: EDC23_1777 (A0A4R8IJX3)
  iminosuccinate + dihydroxyacetone phosphate = quinolinate + phosphate + 2 H2O + H(+) [RHEA:25888]

Sub-pathway: nicotinate D-ribonucleotide from quinolinate
Step 1 of 1: nicotinate-nucleotide diphosphorylase (carboxylating) (EC 2.4.2.19). Genes: EDC23_2713 (A0A4R8IE88)
  nicotinate beta-D-ribonucleotide + CO2 + diphosphate = quinolinate + 5-phospho-alpha-D-ribose 1-diphosphate + 2 H(+) [RHEA:12733]

Sub-pathway: deamido-NAD(+) from nicotinate D-ribonucleotide
Step 1 of 1: nicotinate-nucleotide adenylyltransferase (EC 2.7.7.18). Genes: nadD (EDC23_1815, A0A4R8ITX9)
  nicotinate beta-D-ribonucleotide + ATP + H(+) = deamido-NAD(+) + diphosphate [RHEA:22860]

Sub-pathway: NAD(+) from deamido-NAD(+) (L-Gln route)
Step 1 of 1: NAD(+) synthase (glutamine-hydrolyzing) (EC 6.3.5.1). Genes: nadE (EDC23_1927, A0A4R8IPR6)
  deamido-NAD(+) + L-glutamine + ATP + H2O = L-glutamate + AMP + diphosphate + NAD(+) + H(+) [RHEA:24384]
